# Protein biosynthesis > mRNA quality control > NMD Nonsense-Mediated Decay > SMG1C protein kinase complex > kinase component SMG1

Organism: Sorghum bicolor
Source: MapMan bin assignment (PLAZA 5.0)

Genes assigned to this bin (1):
- LOC8060503 (serine/threonine-protein kinase SMG1)

Identifier: 17.3.2.2.1
Parent bin: Protein biosynthesis > mRNA quality control > NMD Nonsense-Mediated Decay > SMG1C protein kinase complex
